UMP biosynthesis via de novo pathway in Sphingobacterium lactis

Class: Pyrimidine metabolism. Proteins placed by automatic annotation (unreviewed entries).

Sub-pathway: (S)-dihydroorotate from bicarbonate
Step 1 of 3: carbamoyl-phosphate synthase (glutamine-hydrolyzing) (EC 6.3.5.5); glutaminase (EC 3.5.1.2). Genes: carA (SAMN05421877_10460, A0A1H5WHR2)
  hydrogencarbonate + L-glutamine + 2 ATP + H2O = carbamoyl phosphate + L-glutamate + 2 ADP + phosphate + 2 H(+) [RHEA:18633]
  L-glutamine + H2O = L-glutamate + NH4(+) [RHEA:15889]
Step 2 of 3: aspartate carbamoyltransferase (EC 2.1.3.2). Genes: pyrB (SAMN05421877_108217, A0A1H6ANQ0)
  carbamoyl phosphate + L-aspartate = N-carbamoyl-L-aspartate + phosphate + H(+) [RHEA:20013]

Sub-pathway: orotate from (S)-dihydroorotate (quinone route)
Step 1 of 1: dihydroorotate dehydrogenase (quinone) (EC 1.3.5.2). Genes: pyrD (SAMN05421877_11116, A0A1H6BN01)
  (S)-dihydroorotate + a quinone = orotate + a quinol [RHEA:30187]

Sub-pathway: UMP from orotate
Step 1 of 2: orotate phosphoribosyltransferase (EC 2.4.2.10). Genes: pyrE (SAMN05421877_102161, A0A1H5U2I2)
  orotidine 5'-phosphate + diphosphate = orotate + 5-phospho-alpha-D-ribose 1-diphosphate [RHEA:10380]
Step 2 of 2: orotidine-5'-phosphate decarboxylase (EC 4.1.1.23). Genes: pyrF (SAMN05421877_11715, A0A1H6CM53)
  orotidine 5'-phosphate + H(+) = UMP + CO2 [RHEA:11596]
